# Protein homeostasis > ubiquitin-proteasome system > ubiquitin-fold protein conjugation > Cullin-based ubiquitylation complexes > SKP1-CUL1-FBX (SCF) E3 ubiquitin ligase complexes > F-BOX substrate adaptor activities > substrate adaptor (UFO)

Organism: Fragaria vesca
Source: MapMan bin assignment (PLAZA 5.0)

Genes assigned to this bin (3):
- FvH4_6g06880
- FvH4_3g03990
- FvH4_3g12960

Identifier: 19.2.2.8.1.4.1
Parent bin: Protein homeostasis > ubiquitin-proteasome system > ubiquitin-fold protein conjugation > Cullin-based ubiquitylation complexes > SKP1-CUL1-FBX (SCF) E3 ubiquitin ligase complexes > F-BOX substrate adaptor activities
